Alpha-ribazole biosynthesis in Gordonia aichiensis NBRC 108223

Class: Nucleoside biosynthesis. Proteins placed by automatic annotation (unreviewed entries).

Sub-pathway: alpha-ribazole from 5,6-dimethylbenzimidazole
Step 1 of 2: nicotinate-nucleotide--dimethylbenzimidazole phosphoribosyltransferase (EC 2.4.2.21). Genes: cobT (GOACH_16_00260, L7KL95)
  5,6-dimethylbenzimidazole + nicotinate beta-D-ribonucleotide = alpha-ribazole 5'-phosphate + nicotinate + H(+) [RHEA:11196]
